CDP-diacylglycerol biosynthesis in Fructobacillus ficulneus

Class: Phospholipid metabolism. Proteins placed by automatic annotation (unreviewed entries).

Sub-pathway: CDP-diacylglycerol from sn-glycerol 3-phosphate
Step 3 of 3: phosphatidate cytidylyltransferase (EC 2.7.7.41). Genes: cdsA (FFIC_285440, A0A0K8MKX0)
  a 1,2-diacyl-sn-glycero-3-phosphate + CTP + H(+) = a CDP-1,2-diacyl-sn-glycerol + diphosphate [RHEA:16229]
